Thhalv10019554m.g targets
Eutrema salsugineum, PlantRegMap

Method: promoter motif matches that lie in conserved elements or pass the FunTFBS conservation filter

Targets with a functional binding site (FunTFBS) (30):
Thhalv10001552m.g, Thhalv10002281m.g, Thhalv10003326m.g, Thhalv10003411m.g, Thhalv10004460m.g, Thhalv10005648m.g, Thhalv10009943m.g, Thhalv10010073m.g, Thhalv10012353m.g, Thhalv10013047m.g, Thhalv10013519m.g, Thhalv10013991m.g, Thhalv10014188m.g, Thhalv10014638m.g, Thhalv10014956m.g, Thhalv10015739m.g, Thhalv10015749m.g, Thhalv10017715m.g, Thhalv10018376m.g, Thhalv10020132m.g, Thhalv10020194m.g, Thhalv10020550m.g, Thhalv10020807m.g, Thhalv10022968m.g, Thhalv10023220m.g,
Thhalv10024031m.g, Thhalv10025710m.g, Thhalv10028332m.g, Thhalv10028709m.g, Thhalv10029174m.g

Targets with a motif in a conserved element (349):
Thhalv10000004m.g, Thhalv10000037m.g, Thhalv10000076m.g, Thhalv10000090m.g, Thhalv10000220m.g, Thhalv10000221m.g, Thhalv10000310m.g, Thhalv10000387m.g, Thhalv10000409m.g, Thhalv10000497m.g, Thhalv10000553m.g, Thhalv10000673m.g, Thhalv10000817m.g, Thhalv10000912m.g, Thhalv10000974m.g, Thhalv10001076m.g, Thhalv10001161m.g, Thhalv10001327m.g, Thhalv10001424m.g, Thhalv10001495m.g, Thhalv10001605m.g, Thhalv10001787m.g, Thhalv10001838m.g, Thhalv10001964m.g, Thhalv10001987m.g,
Thhalv10002026m.g, Thhalv10002096m.g, Thhalv10002371m.g, Thhalv10002376m.g, Thhalv10002425m.g, Thhalv10002469m.g, Thhalv10002559m.g, Thhalv10002584m.g, Thhalv10002683m.g, Thhalv10002707m.g, Thhalv10003003m.g, Thhalv10003016m.g, Thhalv10003215m.g, Thhalv10003505m.g, Thhalv10003509m.g, Thhalv10003527m.g, Thhalv10003604m.g, Thhalv10003653m.g, Thhalv10003870m.g, Thhalv10003923m.g, Thhalv10004043m.g, Thhalv10004167m.g, Thhalv10004208m.g, Thhalv10004233m.g, Thhalv10004320m.g,
Thhalv10004371m.g, Thhalv10004387m.g, Thhalv10004475m.g, Thhalv10004489m.g, Thhalv10004545m.g, Thhalv10004604m.g, Thhalv10004620m.g, Thhalv10004631m.g, Thhalv10004632m.g, Thhalv10004663m.g, Thhalv10004790m.g, Thhalv10004826m.g, Thhalv10004828m.g, Thhalv10004953m.g, Thhalv10004996m.g, Thhalv10005050m.g, Thhalv10005220m.g, Thhalv10005334m.g, Thhalv10005413m.g, Thhalv10005453m.g, Thhalv10005482m.g, Thhalv10005511m.g, Thhalv10005637m.g, Thhalv10005713m.g, Thhalv10005763m.g,
Thhalv10005775m.g, Thhalv10005792m.g, Thhalv10005806m.g, Thhalv10005994m.g, Thhalv10006197m.g, Thhalv10006266m.g, Thhalv10006526m.g, Thhalv10006609m.g, Thhalv10006798m.g, Thhalv10006885m.g, Thhalv10007019m.g, Thhalv10007042m.g, Thhalv10007279m.g, Thhalv10007300m.g, Thhalv10007407m.g, Thhalv10007455m.g, Thhalv10007458m.g, Thhalv10007470m.g, Thhalv10007484m.g, Thhalv10007517m.g, Thhalv10007548m.g, Thhalv10007725m.g, Thhalv10007736m.g, Thhalv10007745m.g, Thhalv10007826m.g,
Thhalv10008166m.g, Thhalv10008399m.g, Thhalv10008468m.g, Thhalv10008472m.g, Thhalv10008541m.g, Thhalv10008783m.g, Thhalv10008812m.g, Thhalv10008824m.g, Thhalv10009062m.g, Thhalv10009132m.g, Thhalv10009155m.g, Thhalv10009177m.g, Thhalv10009593m.g, Thhalv10009742m.g, Thhalv10009767m.g, Thhalv10009790m.g, Thhalv10009860m.g, Thhalv10009994m.g, Thhalv10010015m.g, Thhalv10010074m.g, Thhalv10010102m.g, Thhalv10010103m.g, Thhalv10010216m.g, Thhalv10010283m.g, Thhalv10010301m.g,
Thhalv10010391m.g, Thhalv10010433m.g, Thhalv10010443m.g, Thhalv10010544m.g, Thhalv10010581m.g, Thhalv10010832m.g, Thhalv10010848m.g, Thhalv10010915m.g, Thhalv10011005m.g, Thhalv10011147m.g, Thhalv10011161m.g, Thhalv10011171m.g, Thhalv10011283m.g, Thhalv10011314m.g, Thhalv10011488m.g, Thhalv10011789m.g, Thhalv10011997m.g, Thhalv10012039m.g, Thhalv10012100m.g, Thhalv10012158m.g, Thhalv10012516m.g, Thhalv10012536m.g, Thhalv10012575m.g, Thhalv10012741m.g, Thhalv10012905m.g,
Thhalv10012941m.g, Thhalv10012987m.g, Thhalv10013061m.g, Thhalv10013069m.g, Thhalv10013102m.g, Thhalv10013195m.g, Thhalv10013222m.g, Thhalv10013268m.g, Thhalv10013288m.g, Thhalv10013293m.g, Thhalv10013388m.g, Thhalv10013457m.g, Thhalv10013558m.g, Thhalv10013615m.g, Thhalv10013638m.g, Thhalv10013799m.g, Thhalv10013830m.g, Thhalv10014037m.g, Thhalv10014122m.g, Thhalv10014126m.g, Thhalv10014150m.g, Thhalv10014152m.g, Thhalv10014371m.g, Thhalv10014393m.g, Thhalv10014458m.g,
Thhalv10014548m.g, Thhalv10014657m.g, Thhalv10014813m.g, Thhalv10014846m.g, Thhalv10014872m.g, Thhalv10014901m.g, Thhalv10014939m.g, Thhalv10014992m.g, Thhalv10015054m.g, Thhalv10015296m.g, Thhalv10015354m.g, Thhalv10015370m.g, Thhalv10015805m.g, Thhalv10015868m.g, Thhalv10016054m.g, Thhalv10016092m.g, Thhalv10016117m.g, Thhalv10016173m.g, Thhalv10016282m.g, Thhalv10016300m.g, Thhalv10016313m.g, Thhalv10016543m.g, Thhalv10016582m.g, Thhalv10016743m.g, Thhalv10016753m.g,
Thhalv10016830m.g, Thhalv10017011m.g, Thhalv10017014m.g, Thhalv10017015m.g, Thhalv10017020m.g, Thhalv10017174m.g, Thhalv10017177m.g, Thhalv10017191m.g, Thhalv10017424m.g, Thhalv10017457m.g, Thhalv10017614m.g, Thhalv10017673m.g, Thhalv10017822m.g, Thhalv10017900m.g, Thhalv10017932m.g, Thhalv10017990m.g, Thhalv10018010m.g, Thhalv10018042m.g, Thhalv10018189m.g, Thhalv10018238m.g, Thhalv10018260m.g, Thhalv10018262m.g, Thhalv10018312m.g, Thhalv10018419m.g, Thhalv10018477m.g,
Thhalv10018579m.g, Thhalv10018877m.g, Thhalv10018950m.g, Thhalv10019015m.g, Thhalv10019019m.g, Thhalv10019082m.g, Thhalv10019174m.g, Thhalv10019245m.g, Thhalv10019291m.g, Thhalv10019478m.g, Thhalv10019639m.g, Thhalv10019862m.g, Thhalv10020024m.g, Thhalv10020109m.g, Thhalv10020133m.g, Thhalv10020160m.g, Thhalv10020234m.g, Thhalv10020292m.g, Thhalv10020334m.g, Thhalv10020454m.g, Thhalv10020585m.g, Thhalv10020661m.g, Thhalv10020706m.g, Thhalv10020707m.g, Thhalv10020710m.g,
Thhalv10020774m.g, Thhalv10020820m.g, Thhalv10020852m.g, Thhalv10020936m.g, Thhalv10020996m.g, Thhalv10021077m.g, Thhalv10021078m.g, Thhalv10021094m.g, Thhalv10021141m.g, Thhalv10021215m.g, Thhalv10021333m.g, Thhalv10021335m.g, Thhalv10021435m.g, Thhalv10021461m.g, Thhalv10021872m.g, Thhalv10021959m.g, Thhalv10022000m.g, Thhalv10022057m.g, Thhalv10022150m.g, Thhalv10022156m.g, Thhalv10022180m.g, Thhalv10022277m.g, Thhalv10022441m.g, Thhalv10022564m.g, Thhalv10022795m.g,
Thhalv10022971m.g, Thhalv10023010m.g, Thhalv10023253m.g, Thhalv10023291m.g, Thhalv10023318m.g, Thhalv10023398m.g, Thhalv10023569m.g, Thhalv10023904m.g, Thhalv10023948m.g, Thhalv10024194m.g, Thhalv10024247m.g, Thhalv10024270m.g, Thhalv10024278m.g, Thhalv10024280m.g, Thhalv10024305m.g, Thhalv10024377m.g, Thhalv10024382m.g, Thhalv10024469m.g, Thhalv10024488m.g, Thhalv10024578m.g, Thhalv10024619m.g, Thhalv10024648m.g, Thhalv10024672m.g, Thhalv10024783m.g, Thhalv10024828m.g,
Thhalv10025032m.g, Thhalv10025070m.g, Thhalv10025138m.g, Thhalv10025193m.g, Thhalv10025213m.g, Thhalv10025317m.g, Thhalv10025366m.g, Thhalv10025500m.g, Thhalv10025679m.g, Thhalv10025734m.g, Thhalv10025872m.g, Thhalv10025887m.g, Thhalv10025946m.g, Thhalv10025951m.g, Thhalv10026003m.g, Thhalv10026052m.g, Thhalv10026143m.g, Thhalv10026181m.g, Thhalv10026272m.g, Thhalv10026382m.g, Thhalv10026483m.g, Thhalv10026556m.g, Thhalv10027016m.g, Thhalv10027035m.g, Thhalv10027037m.g,
Thhalv10027096m.g, Thhalv10027131m.g, Thhalv10027184m.g, Thhalv10027253m.g, Thhalv10027290m.g, Thhalv10027291m.g, Thhalv10027446m.g, Thhalv10027521m.g, Thhalv10027585m.g, Thhalv10027588m.g, Thhalv10027639m.g, Thhalv10027990m.g, Thhalv10028171m.g, Thhalv10028177m.g, Thhalv10028227m.g, Thhalv10028368m.g, Thhalv10028437m.g, Thhalv10028515m.g, Thhalv10028551m.g, Thhalv10028557m.g, Thhalv10028671m.g, Thhalv10028775m.g, Thhalv10029022m.g, Thhalv10029522m.g
